N-acetylmuramate degradation in Flavobacterium hiemivividum

Class: Amino-sugar metabolism. Proteins placed by automatic annotation (unreviewed entries).

Member: N-acetylmuramic acid 6-phosphate etherase (EC 4.2.1.126). Genes: murQ (E0F98_08620, A0A4R5CWY0), murQ (E0F98_04600, A0A4R5CX72)
  N-acetyl-D-muramate 6-phosphate + H2O = N-acetyl-D-glucosamine 6-phosphate + (R)-lactate [RHEA:26410]
